A KEGG organism pathway
Organism: Nomascus leucogenys (northern white-cheeked gibbon) (Eukaryotes > Animals > Mammals > Primates)
The steps and any description are KEGG's general ones. This genome's genes are matched to them by orthology.

Reaction sequence 1
Step 1: L-Glutamate => gamma-L-Glutamyl-L-cysteine. ATP + L-Glutamate + L-Cysteine <=> ADP + Orthophosphate + gamma-L-Glutamyl-L-cysteine (R00894, EC 6.3.2.2). Catalysed by glutamate---cysteine ligase catalytic subunit: GCLC (100607388); glutamate---cysteine ligase regulatory subunit: GCLM (100595253).
Step 2: gamma-L-Glutamyl-L-cysteine => Glutathione. ATP + gamma-L-Glutamyl-L-cysteine + Glycine <=> ADP + Orthophosphate + Glutathione (R00497, EC 6.3.2.3). Catalysed by glutathione synthase: GSS (100604488).

Further reactions
  gamma-L-Glutamyl-L-cysteine => L-Cysteine + 5-Oxoproline. gamma-L-Glutamyl-L-cysteine <=> 5-Oxoproline + L-Cysteine (R02743, EC 4.3.2.9). Catalysed by gamma-glutamylcyclotransferase: GGCT (100600608).
  5-Oxoproline => L-Glutamate. ATP + 5-Oxoproline + 2 H2O <=> ADP + Orthophosphate + L-Glutamate (R00251, EC 3.5.2.9). Catalysed by 5-oxoprolinase (ATP-hydrolysing): OPLAH (100605871).
  NADPH + Glutathione disulfide => NADP+ + Glutathione. 2 Glutathione + NADP+ <=> Glutathione disulfide + NADPH + H+ (R00115, EC 1.8.1.7). Catalysed by glutathione reductase (NADPH): GSR (100584281).
  Glutathione => Glutathione disulfide. Hydrogen peroxide + 2 Glutathione <=> Glutathione disulfide + 2 H2O (R00274, EC 1.11.1.9). Catalysed by glutathione peroxidase: GPX5 (100579636), GPX6 (100580188), GPX3 (100580839), GPX7 (100599013), GPX2 (100603889), GPX8 (100605323), GPX1 (100606723).
  Glutathione => Cys-Gly + L-Glutamate. Glutathione + H2O <=> Cys-Gly + L-Glutamate (R00494, EC 3.4.19.13). Catalysed by gamma-glutamyltranspeptidase / glutathione hydrolase: GGT6 (100597282), GGT7 (100604154); gamma-glutamyltranspeptidase / glutathione hydrolase / leukotriene-C4 hydrolase: GGT1 (100592068), GGT5 (105740088), GGT2P (115830370).
  Cys-Gly => Glycine + L-Cysteine. Cys-Gly + H2O <=> L-Cysteine + Glycine (R00899, EC 3.4.11.1, 3.4.11.2). Catalysed by aminopeptidase N: ANPEP (100589629); cytosol aminopeptidase: 100579786, LAP3 (100583453).
  Glutathione + L-Amino acid => (5-L-Glutamyl)-L-amino acid + Cys-Gly. Glutathione + L-Amino acid <=> Cys-Gly + (5-L-Glutamyl)-L-amino acid (R01262, EC 2.3.2.2). Catalysed by gamma-glutamyltranspeptidase / glutathione hydrolase: GGT6, GGT7; gamma-glutamyltranspeptidase / glutathione hydrolase / leukotriene-C4 hydrolase: GGT1, GGT5, GGT2P.
  (5-L-Glutamyl)-L-amino acid <=> 5-Oxoproline + L-Amino acid (R03749, EC 4.3.2.9). Catalysed by gamma-glutamylcyclotransferase: GGCT.
  Glutathione => Glutathione disulfide. Insulin + 2 Glutathione <=> Reduced insulin + Glutathione disulfide (R02824, EC 1.8.4.2). Catalysed by protein-disulfide reductase (glutathione): TXNDC12 (105737527).
  Glutathione => Glutathione disulfide. Lipid hydroperoxide + 2 Glutathione <=> Lipid + Glutathione disulfide + 2 H2O (R03167, EC 1.11.1.12). Catalysed by phospholipid-hydroperoxide glutathione peroxidase: GPX4 (100601223).
  RX + Glutathione => R-S-Glutathione. RX + Glutathione <=> Halide + R-S-Glutathione (R03522, EC 2.5.1.18). Catalysed by glutathione S-transferase: 100582253, GSTA4 (100583420), 100583601, 100583757, 100584083, 100584415, GSTM4 (100586279), GSTM2 (100587060), GSTM1 (100587851), GSTM3 (100588847), 100589494, 100590747, MGST3 (100593636), MGST2 (100597491), MGST1 (100603656), GSTO1 (100604706), GSTO2 (100606364), 100606903, GSTM5 (115830401), 115835864; prostaglandin-H2 D-isomerase / glutathione transferase: HPGDS (100598180); glutathione S-transferase kappa 1: GSTK1 (100600062); glutathione S-transferase P: 100580544; glutathione transferase: LANCL1 (100597019).
  R-S-Glutathione => R-S-Cysteinylglycine + L-Glutamate. R-S-Glutathione + H2O <=> R-S-Cysteinylglycine + L-Glutamate (R03916, EC 2.3.2.2). Catalysed by gamma-glutamyltranspeptidase / glutathione hydrolase: GGT6, GGT7; gamma-glutamyltranspeptidase / glutathione hydrolase / leukotriene-C4 hydrolase: GGT1, GGT5, GGT2P.
  R-S-Cysteinylglycine => S-Substituted L-cysteine + Glycine. R-S-Cysteinylglycine + H2O <=> S-Substituted L-cysteine + Glycine (R04951, EC 3.4.11.1, 3.4.11.2). Catalysed by aminopeptidase N: ANPEP; cytosol aminopeptidase: 100579786, LAP3.
  S-Substituted L-cysteine + Acetyl-CoA => S-Substituted N-acetyl-L-cysteine. Acetyl-CoA + S-Substituted L-cysteine <=> CoA + S-Substituted N-acetyl-L-cysteine (R04950, EC 2.3.1.80). Catalysed by N-acetyltransferase 8: 100606331, 100606676.
  Glutathione => Glutathione disulfide. Protein dithiol + Glutathione disulfide <=> Protein disulfide + 2 Glutathione (R03915, EC 1.8.4.2). Catalysed by protein-disulfide reductase (glutathione): TXNDC12.
  Glutathione <=> Cys-Gly + 5-Oxoproline (R11861, EC 4.3.2.7). Catalysed by glutathione-specific gamma-glutamylcyclotransferase: CHAC2 (100587260), CHAC1 (100587284).
  Glutathione => Glutathione disulfide. 2 Glutathione + ROOH <=> Glutathione disulfide + H2O + ROH (R12578, EC 1.11.1.27). Catalysed by peroxiredoxin 6: PRDX6 (100600005).
  Spermidine => Spermine. S-Adenosylmethioninamine + Spermidine <=> 5'-Methylthioadenosine + Spermine (R02869, EC 2.5.1.22). Catalysed by spermine synthase: SMS (100592294), 100603217.
  Tryparedoxin => Tryparedoxin disulfide. 2'-Deoxyribonucleoside diphosphate + Tryparedoxin disulfide + H2O <=> Ribonucleoside diphosphate + Tryparedoxin (R08363, EC 1.17.4.1). Catalysed by ribonucleoside-diphosphate reductase subunit M1: RRM1 (100599741); ribonucleoside-diphosphate reductase subunit M2: RRM2 (100579408), RRM2B (100599865).
  Trypanothione => Trypanothione disulfide. 2'-Deoxyribonucleoside diphosphate + Trypanothione disulfide + H2O <=> Ribonucleoside diphosphate + Trypanothione (R08364, EC 1.17.4.1). Catalysed by ribonucleoside-diphosphate reductase subunit M1: RRM1; ribonucleoside-diphosphate reductase subunit M2: RRM2, RRM2B.
  NADP+ => NADPH. Isocitrate + NADP+ <=> 2-Oxoglutarate + CO2 + NADPH + H+ (R00267, EC 1.1.1.42). Catalysed by isocitrate dehydrogenase: IDH1 (100591675), IDH2 (100593459).
  NADP+ => NADPH. 6-Phospho-D-gluconate + NADP+ <=> D-Ribulose 5-phosphate + CO2 + NADPH + H+ (R01528, EC 1.1.1.44). Catalysed by 6-phosphogluconate dehydrogenase: PGD (100598383).
  NADP+ => NADPH. beta-D-Glucose 6-phosphate + NADP+ <=> D-Glucono-1,5-lactone 6-phosphate + NADPH + H+ (R02736, EC 1.1.1.363, 1.1.1.49). Catalysed by glucose-6-phosphate 1-dehydrogenase: G6PD (100590496).
  L-Ornithine => Putrescine. L-Ornithine <=> Putrescine + CO2 (R00670, EC 4.1.1.17). Catalysed by ornithine decarboxylase: ODC1 (100581966).
  Putrescine => Spermidine. S-Adenosylmethioninamine + Putrescine <=> 5'-Methylthioadenosine + Spermidine (R01920, EC 2.5.1.16). Catalysed by spermidine synthase: SRM (100593606).
  Cadaverine => Aminopropylcadaverine. S-Adenosylmethioninamine + Cadaverine <=> 5'-Methylthioadenosine + Aminopropylcadaverine (R08359, EC 2.5.1.16). Catalysed by spermidine synthase: SRM.

Name of this pathway: Glutathione metabolism - Nomascus leucogenys (northern white-cheeked gibbon)
KEGG pathway nle00480
Class: Metabolism > Metabolism of other amino acids

Modules complete in this genome
  Glutathione biosynthesis, glutamate => glutathione (M00118)
